Organism: Mus musculus (translated from human by orthology)
Evidence: text mining, prediction, high-throughput screens or automatic expansion of pathway diagrams; not curated as such by hand

Text-mined or predicted regulation:
Src (Proto-oncogene tyrosine-protein kinase Src) acts on [this gene product] [RLIMS-P, Sparser; PMID 20631164, 26325373, 33388443]
Crx (Cone-rod homeobox protein) induces transcription of [this gene product] [ExTRI; PMID 23038779]
Hif1a (Hypoxia-inducible factor 1-alpha) induces transcription of [this gene product] [ExTRI; PMID 23038779]
Transcription factors without a cited paper, each regulates transcription of [this gene product]: Arid3a, Atf2, Cebpd, E2f6, E2f7, Elf1, Ets1, Etv4, Hbp1, Hnf4g, Mbd3, Nr2f6, Pcgf2, Sox13, Sp4, Tbp, Zfp384, Zhx2 [ReMap, DoRothEA confidence D]; Cebpa, Ctcf, Egr1, Esr1, Fos, Foxa1, Foxp1, Gata2, Gata3, Hnf4a, Prdm14, Stat1, Tfap2c [PAZAR, DoRothEA confidence D]; Mycn [HOCOMOCO, ReMap, DoRothEA confidence C]; Zbtb7a [ENCODE-proximal, HOCOMOCO, ReMap, DoRothEA confidence C]

Target: Igf2bp1
Identifier: O88477
Protein name: Insulin-like growth factor 2 mRNA-binding protein 1